# Other glycan degradation - Companilactobacillus heilongjiangensis
KEGG pathway lhi00511
Organism: Companilactobacillus heilongjiangensis (Prokaryotes > Bacteria > Bacilli > Companilactobacillus)
Derived from the reference map by orthology, which does not show that the pathway is active here.
Class: Metabolism > Glycan biosynthesis and metabolism

[Genes]
* JP39_03655: alpha-mannosidase [K01191; EC 3.2.1.24]
* JP39_03060: alpha-L-fucosidase [K01206; EC 3.2.1.51]
* JP39_03065: N(4)-(beta-N-acetylglucosaminyl)-L-asparaginase [K01444; EC 3.5.1.26]
